Aromatic Compound degradation in Runella slithyformis DSM 19594
Subsystem of EMBL GEMs Runella slithyformis DSM 19594, a genome-scale metabolic model of Runella slithyformis DSM 19594. It holds 6 reactions and 5 genes.
The model file names no subsystems; reactions are grouped by the subsystem or pathway that their identifiers have in BiGG, VMH, KEGG or MetaCyc, so a group may be only a fragment of its pathway.

reaction | equation | compartment | EC | gene rule | PMID
PCMEH3pp: P-cresol methylhydroxylase / 4-hydroxybenzyl alcohol dehydrogenase(membrane bound, enzyme) | Menaquinone 8 [cytosol] + 4-Hydroxy-benzyl alcohol [periplasm] -> Menaquinol 8 [cytosol] + 4-Hydroxybenzaldehyde [periplasm] | several | - | - | -
PHENOLtex: Phenol transport via diffusion (extra-organism to periplasm) | Phenol [periplasm] <-> Phenol [extracellular space] | several | - | WP_013927489.1 or WP_013930866.1 | -
PHEPS: Phenylphosphate synthase | ATP + H2O + Phenol -> AMP + 2 H+ + Phosphate + Phenylphosphate | cytosol | 2.7.9.- | WP_013926217.1 and WP_013926218.1 | -
PHEPC: Phenylphosphate carboxylase | CO2 + H2O + Phenylphosphate <-> 4-Hydroxybenzoate + H+ + Phosphate | cytosol | 6.4.1.- | - | -
SUCBZT2: Succinyl:4-hydroxybenzoate CoA transferase | 4-Hydroxybenzoate + Succinyl-CoA <-> Succinate + 4 hydroxybenoyl CoA | cytosol | - | WP_041344012.1 | -
SUCBZT1: Succinyl:benzoate CoA transferase | 4 H+ + Succinyl-CoA + Benzoate <-> Succinate + Benzoyl-CoA | cytosol | - | WP_041344012.1 | -